A KEGG organism pathway
Organism: Cornus florida (flowering dogwood) (Eukaryotes > Plants > Eudicots > Dogwood family)
The steps and any description are KEGG's general ones. This genome's genes are matched to them by orthology.
Only part of this genome's gene assignments is listed here.

Interactions and regulation (reference wiring, genes placed by orthology)
132274829 [UBXN1_4]/132308717 [NSFL1C] binds 132284410 [VCP]/132313030 [VCP].

Genes
132286789: mannosyl-oligosaccharide alpha-1,2-mannosidase [K01230; EC 3.2.1.113]
132275876: SKP1-like protein 1B [K03094]
132285104: SKP1-like protein 1B [K03094]
132285605: SKP1-like protein 1A [K03094]
132277041: RING-box protein 1a-like [K03868; EC 2.3.2.32]
132287021: ubiquitin-conjugating enzyme E2 J2 [K04554; EC 2.3.2.23]
132303177: mannosyl-oligosaccharide alpha-1,3-glucosidase [K05546; EC 3.2.1.207]
132303134: S2P endopeptidase [K07765; EC 3.4.24.85]
132299609: GTP-binding protein SAR1A [K07953; EC 3.6.5.-]
132277203: membrane-bound transcription factor site-1 protease [K08653; EC 3.4.21.112]
132286650: serine/threonine-protein kinase/endoribonuclease IRE1 [K08852; EC 2.7.11.1, 3.1.26.-]
132299673: luminal-binding protein 3-like [K09490; EC 5.6.1.10]
132268784: DnaJ homolog subfamily B member 11 [K09517]
132293427: DnaJ homolog subfamily C member 3 [K09523]
132306611: STIP1 homology and U-box containing protein 1 [K09561; EC 2.3.2.27]
132311934: protein disulfide isomerase-like 1-4 isoform X1 [K09580; EC 5.3.4.1]
132286686: ER degradation enhancer, mannosidase alpha-like 1 [K10084]
132286051: ubiquitin conjugation factor E4 B [K10597; EC 2.3.2.27]
132312861: E3 ubiquitin-protein ligase synoviolin [K10601; EC 2.3.2.27]
132300000: probable E3 ubiquitin ligase SUD1 isoform X1 [K10661; EC 2.3.2.27]
132278770: E3 ubiquitin-protein ligase RNF5/185 [K10666; EC 2.3.2.27]
132283332: ubiquitin receptor RAD23b-like [K10839]
132294366: UDP-glucose:glycoprotein glucosyltransferase [K11718; EC 2.4.1.-]
132311404: translocation protein SEC62 [K12275]
132269051: dolichyl-diphosphooligosaccharide---protein glycosyltransferase subunit 2 (ribophorin II) [K12667]
132284859: dolichyl-diphosphooligosaccharide--protein glycosyltransferase subunit DAD1-like [K12668]
132286808: dolichyl-diphosphooligosaccharide---protein glycosyltransferase subunit DDOST/WBP1 [K12670]
132284410: cell division control protein 48 homolog E-like [K13525]
132313030: cell division cycle protein 48 homolog [K13525]
132306673: B-cell receptor-associated protein 31 [K14009]
132308717: UBX domain-containing protein 1 [K14012]
132280190: ubiquitin fusion degradation protein 1 [K14016]
132300680: phospholipase A-2-activating protein [K14018]
132283065: SEL1 protein [K14026]
132311483: endoplasmic reticulum Man9GlcNAc2 1,2-alpha-mannosidase [K23741; EC 3.2.1.209]
132274829: UBX domain-containing protein 1/4 [K24348]
132279494: oligosaccharyltransferase complex subunit OSTC [K26501]
132275921: transmembrane protein 258 [K26502]
132273677: dolichyl-diphosphooligosaccharide--protein glycosyltransferase subunit KCP2 [K28202]

Name of this pathway: Protein processing in endoplasmic reticulum - Cornus florida (flowering dogwood)
KEGG pathway cflo04141
Class: Genetic Information Processing > Folding, sorting and degradation
